Protein neddylation in Caenorhabditis brenneri

Class: Protein modification. Proteins placed by automatic annotation (unreviewed entries).

Other members. Genes: CAEBREN_15257 (G0MEK9), CAEBREN_05428 (G0MER0)
